# ABC transporters - Corynebacterium lujinxingii
KEGG pathway cluj02010
Organism: Corynebacterium lujinxingii (Prokaryotes > Bacteria > Actinomycetota > Corynebacterium)
Genes are placed on KEGG's reference pathway by orthology. The organism may not use every step.
Class: Environmental Information Processing > Membrane transport

The ATP-binding cassette (ABC) transporters form one of the largest known protein families, and are widespread in bacteria, archaea, and eukaryotes. They couple ATP hydrolysis to active transport of a wide variety of substrates such as ions, sugars, lipids, sterols, peptides, proteins, and drugs. The structure of a prokaryotic ABC transporter usually consists of three components; typically two integral membrane proteins each having six transmembrane segments, two peripheral proteins that bind and hydrolyze ATP, and a periplasmic (or lipoprotein) substrate-binding protein. Many of the genes for the three components form operons as in fact observed in many bacterial and archaeal genomes. On the other hand, in a typical eukaryotic ABC transporter, the membrane spanning protein and the ATP-binding protein are fused, forming a multi-domain protein with the membrane-spanning domain (MSD) and the nucleotide-binding domain (NBD).

## Interactions and regulation (reference wiring, genes placed by orthology)
* Orthophosphate is linked to the complex of IAU68_09575 [pstB] + pstA + pstC + pstS/IAU68_10455 [pstS] (relation type not given).
* Lipopolysaccharide is linked to the complex of IAU68_00465 [wzt] + IAU68_00470 [wzm] (relation type not given).
* Teichoic acid is linked to the complex of IAU68_08525 [tagH] + IAU68_08520 [tagG] (relation type not given).
* Hemine is linked to the complex of IAU68_11085 [hrtA] + IAU68_11090 [hrtB] (relation type not given).
* Betaine/Choline/L-Proline is linked to the complex of IAU68_03945 [opuA] + IAU68_03935 [opuBD]/IAU68_03940 [opuBD] + IAU68_03930 [opuC] (relation type not given).
* D-Methionine is linked to the complex of IAU68_01315 [metN]/IAU68_02075 [metN] + IAU68_01310 [metI]/IAU68_02070 [metI] + IAU68_01320 [metQ]/IAU68_02080 [metQ]/IAU68_02085 [metQ] (relation type not given).
* Oligopeptide is linked to the complex of IAU68_04455 [oppF] + IAU68_04450 [oppC] + IAU68_04445 [oppB] + IAU68_04435 [oppA]/IAU68_04440 [oppA] (relation type not given).
* Manganese is linked to the complex of IAU68_01475 [mntA] + IAU68_01470 [mntB] + IAU68_01480 [mntC] (relation type not given).
* Coelichelin/Fe-enterobactin is linked to the complex of IAU68_10680 [fagD] + IAU68_10695 [fepD] + IAU68_10685 [fepC] + IAU68_10690 [fepG] (relation type not given).
* Biotin is linked to the complex of IAU68_07240 [bioN] + IAU68_07235 [bioM] + IAU68_07230 [bioY] (relation type not given).
* Biotin is linked to the complex of IAU68_04470 [ecfT]/IAU68_04685 [ecfT] + IAU68_07230 [bioY] (relation type not given).

## Genes
* IAU68_03930: ABC transporter substrate-binding protein [K05845]
* IAU68_03935: ABC transporter permease subunit [K05846]
* IAU68_03940: ABC transporter permease [K05846]
* IAU68_03945: ATP-binding cassette domain-containing protein [K05847; EC 7.6.2.9]
* pstS (IAU68_09590): phosphate ABC transporter substrate-binding protein PstS [K02040]
* IAU68_10455: substrate-binding domain-containing protein [K02040]
* pstC (IAU68_09585): phosphate ABC transporter permease subunit PstC [K02037]
* pstA (IAU68_09580): phosphate ABC transporter permease PstA [K02038]
* IAU68_09575: phosphate ABC transporter ATP-binding protein [K02036; EC 7.3.2.1]
* IAU68_01320: metal ABC transporter substrate-binding protein [K02073]
* IAU68_02080: methionine ABC transporter substrate-binding protein [K02073]
* IAU68_02085: methionine ABC transporter substrate-binding protein [K02073]
* IAU68_01310: ABC transporter permease [K02072]
* IAU68_02070: ABC transporter permease [K02072]
* IAU68_01315: ATP-binding cassette domain-containing protein [K02071]
* IAU68_02075: methionine ABC transporter ATP-binding protein [K02071]
* IAU68_04435: ABC transporter substrate-binding protein [K15580]
* IAU68_04440: ABC transporter substrate-binding protein [K15580]
* IAU68_04445: ABC transporter permease [K15581]
* IAU68_04450: ABC transporter permease [K15582]
* IAU68_04455: ABC transporter ATP-binding protein [K10823]
* IAU68_10680: ABC transporter substrate-binding protein [K25286]
* IAU68_10695: iron ABC transporter permease [K23186]
* IAU68_10690: iron chelate uptake ABC transporter family permease subunit [K23187]
* IAU68_10685: ABC transporter ATP-binding protein [K23188; EC 7.2.2.17, 7.2.2.-]
* IAU68_01480: metal ABC transporter substrate-binding protein [K11601]
* IAU68_01470: metal ABC transporter permease [K11602]
* IAU68_01475: metal ABC transporter ATP-binding protein [K11603; EC 7.2.2.5]
* IAU68_07230: biotin transporter BioY [K03523]
* IAU68_07240: energy-coupling factor transporter transmembrane protein EcfT [K16783]
* IAU68_07235: ABC transporter ATP-binding protein [K16784; EC 7.6.2.-]
* IAU68_04470: energy-coupling factor transporter transmembrane protein EcfT [K16785]
* IAU68_04685: ABC transporter permease [K16785]
* IAU68_00470: ABC transporter permease [K09690]
* IAU68_00465: ABC transporter ATP-binding protein [K09691; EC 7.5.2.14]
* IAU68_08520: ABC transporter permease [K09692]
* IAU68_08525: ABC transporter ATP-binding protein [K09693; EC 7.5.2.4]
* IAU68_11090: ABC transporter permease [K09813]
* IAU68_11085: ABC transporter ATP-binding protein [K09814; EC 7.6.2.-]
* IAU68_02735: ABC transporter permease [K09811]
* ftsE (IAU68_02730): cell division ATP-binding protein FtsE [K09812]
* IAU68_10435: ABC transporter ATP-binding protein [K18887]
* IAU68_10440: ABC transporter ATP-binding protein [K18888]
* IAU68_01295: ABC-F family ATP-binding cassette domain-containing protein [K18230]
